One subsystem of EMBL GEMs Microvirgula aerodenitrificans DSM 15089, a genome-scale metabolic model of Microvirgula aerodenitrificans DSM 15089: 8 reactions and 3 genes.
The model file names no subsystems; reactions are grouped by the subsystem or pathway that their identifiers have in BiGG, VMH, KEGG or MetaCyc, so a group may be only a fragment of its pathway.

- 3-(4-Hydroxyphenyl)pyruvate + O2 → CO2 + Homogentisate in the cytosol. 4 Hydroxyphenylpyruvateoxygen oxidoreductase (EC 1.13.11.27), encoded by WP_036384636.1.
- O2 + Homogentisate → H+ + 4 Maleylacetoacetate in the cytosol. Homogentisateoxygen 1 2 oxidoreductase  decyclizing (EC 1.13.11.5), no gene assigned.
- 4 Maleylacetoacetate → 4 Fumarylacetoacetate in the cytosol. Maleylacetoacetate isomerase (EC 5.2.1.2), encoded by WP_028497547.1.
- H2O + 4 Fumarylacetoacetate → Acetoacetate + Fumarate + H+ in the cytosol. Fumarylacetoacetase (EC 3.7.1.2), no gene assigned.
- H2O + NAD+ + 2-Hydroxy-5-carboxymethylmuconate-Semialdehyde → 2 H+ + NADH + 5-Carboxymethyl-2-hydroxymuconate in the cytosol. 4 carboxy 2 hydroxymuconate 6 semialdehyde dehydrogenase (EC 1.2.1.60), no gene assigned.
- 5-Carboxymethyl-2-hydroxymuconate → 5-Carboxy-2-oxohept-3-enedioate in the cytosol. 5 carboxymethyl 2 hydroxymuconate delta isomerase (EC 5.3.3.10), no gene assigned.
- 2-Hydroxyhepta-2-4-dienedioate ⇌ 2-Oxohept-3-ene-1,7-dioate in the cytosol. 2-hydroxyhepta-2,4-diene-1,7-dioate isomerase, encoded by WP_028500526.1.
- H2O + 2-Oxohept-3-ene-1,7-dioate → 2,4-Dihydroxyhept-2-enedioate in the cytosol. 2-oxo-hept-3-ene-1,7-dioate hydratase (EC 4.2.1.-), no gene assigned.

Genes: WP_036384636.1, WP_028500526.1, WP_028497547.1

Subsystem: Tyrosine metabolism